Protoporphyrin-IX biosynthesis in Klebsiella aerogenes KCTC 2190

Class: Porphyrin-containing compound metabolism. Proteins placed by automatic annotation (unreviewed entries).

Sub-pathway: 5-aminolevulinate from L-glutamyl-tRNA(Glu)
Step 1 of 2: glutamyl-tRNA reductase (EC 1.2.1.70). Genes: hemA (EAE_16725, A0A0H3FRK6)
  (S)-4-amino-5-oxopentanoate + tRNA(Glu) + NADP(+) = L-glutamyl-tRNA(Glu) + NADPH + H(+) [RHEA:12344]
Step 2 of 2: glutamate-1-semialdehyde 2,1-aminomutase (EC 5.4.3.8). Genes: hemL (EAE_11570, A0A0H3FRE3)
  (S)-4-amino-5-oxopentanoate = 5-aminolevulinate [RHEA:14265]

Sub-pathway: coproporphyrinogen-III from 5-aminolevulinate
Step 1 of 4: porphobilinogen synthase (EC 4.2.1.24). Genes: EAE_12320 (A0A0H3FRU3)
  2 5-aminolevulinate = porphobilinogen + 2 H2O + H(+) [RHEA:24064]
Step 2 of 4: hydroxymethylbilane synthase (EC 2.5.1.61). Genes: hemC (EAE_07865, A0A0H3FPS4)
  4 porphobilinogen + H2O = hydroxymethylbilane + 4 NH4(+) [RHEA:13185]
Step 3 of 4: uroporphyrinogen-III synthase (EC 4.2.1.75). Genes: hemD (EAE_07860, A0A0H3FP49)
  hydroxymethylbilane = uroporphyrinogen III + H2O [RHEA:18965]
Step 4 of 4: uroporphyrinogen decarboxylase (EC 4.1.1.37). Genes: hemE (EAE_08195, A0A0H3FMF2)
  uroporphyrinogen III + 4 H(+) = coproporphyrinogen III + 4 CO2 [RHEA:19865]

Sub-pathway: protoporphyrinogen-IX from coproporphyrinogen-III (AdoMet route)
Step 1 of 1: coproporphyrinogen dehydrogenase (EC 1.3.98.3). Genes: EAE_07335 (A0A0H3FNU4)
  coproporphyrinogen III + 2 S-adenosyl-L-methionine = protoporphyrinogen IX + 2 5'-deoxyadenosine + 2 L-methionine + 2 CO2 [RHEA:15425]

Sub-pathway: protoporphyrinogen-IX from coproporphyrinogen-III (O2 route)
Step 1 of 1: coproporphyrinogen oxidase (EC 1.3.3.3). Genes: hemF (EAE_00450, A0A0H3FI90)
  coproporphyrinogen III + O2 + 2 H(+) = protoporphyrinogen IX + 2 CO2 + 2 H2O [RHEA:18257]

Sub-pathway: protoporphyrin-IX from protoporphyrinogen-IX
Step 1 of 1: protoporphyrinogen IX dehydrogenase (quinone) (EC 1.3.5.3). Genes: hemG (EAE_08070, A0A0H3FMD0)
  protoporphyrinogen IX + 3 a quinone = protoporphyrin IX + 3 a quinol [RHEA:65032]
  protoporphyrinogen IX + 3 a menaquinone = protoporphyrin IX + 3 a menaquinol [RHEA:27409]
  protoporphyrinogen IX + 3 a ubiquinone = protoporphyrin IX + 3 a ubiquinol [RHEA:63936]
